Vitamin B12 metabolism in Lactobacillus florum 2F
Subsystem of AGORA2 Lactobacillus florum 2F, a genome-scale metabolic model of Lactobacillus florum 2F, version 2.01. It holds 6 reactions.
Reactions are grouped by the subsystem they have in other AGORA2 strains.

reaction | equation | compartment | EC | gene rule | PMID
Cobinamide adenyltransferase | ATP + Cobinamide + H+ <-> Adenosyl cobinamide + triphosphate(5-) | cytoplasm | 2.5.1.17 | - | -
Adenosyl cobinamide kinase | Adenosyl cobinamide + ATP -> Adenosyl cobinamide phosphate + ADP + H+ | cytoplasm | 2.7.1.156 | - | -
Adenosyl cobinamide phosphate guanyltransferase | Adenosyl cobinamide phosphate + GTP + H+ -> Adenosine-GDP-cobinamide + Diphosphate | cytoplasm | 2.7.1.156 | - | -
Adenosylcobalamin 5-phosphate synthase | Adenosine-GDP-cobinamide + N1-(alpha-D-ribosyl)-5,6-dimethylbenzimidazole -> Adenosylcobalamin + GMP + H+ | cytoplasm | 3.1.3.73 | - | -
Oxygen Independent coproporphyrinogen-III oxidase | 2 S-Adenosyl-L-methionine + Coproporphyrinogen III -> 2 CO2 + 2 5-Deoxyadenosine + 2 L-methionine + Protoporphyrinogen IX | cytoplasm | 1.3.99.22 | - | -
alpha-ribazole 5-phosphate phosphatase | N1-(5-Phospho-alpha-D-ribosyl)-5,6-dimethylbenzimidazole + H2O -> phosphate + N1-(alpha-D-ribosyl)-5,6-dimethylbenzimidazole | cytoplasm | 3.1.3.- | - | -